Cholesterol biosynthesis in Muntiacus muntjak

Class: Steroid biosynthesis. Proteins placed by automatic annotation (unreviewed entries).

Member: Delta(14)-sterol reductase (EC 1.3.1.70). Genes: FD754_007416 (A0A5N3WN94)
  4,4-dimethyl-5alpha-cholesta-8,24-dien-3beta-ol + NADP(+) = 4,4-dimethyl-5alpha-cholesta-8,14,24-trien-3beta-ol + NADPH + H(+) [RHEA:18561]
  4,4-dimethyl-8,14-cholestadien-3beta-ol + NADPH + H(+) = 4,4-dimethyl-5alpha-cholest-8-en-3beta-ol + NADP(+) [RHEA:46812]
  5alpha-cholest-8,14-dien-3beta-ol + NADPH + H(+) = 5alpha-cholest-8-en-3beta-ol + NADP(+) [RHEA:46456]
Member: diphosphomevalonate decarboxylase (EC 4.1.1.33). Genes: FD754_016593 (A0A5N3VUL4)
  (R)-5-diphosphomevalonate + ATP = isopentenyl diphosphate + ADP + CO2 + phosphate [RHEA:23732]
Member: 7-dehydrocholesterol reductase (EC 1.3.1.21); cholesterol-5,6-oxide hydrolase (EC 3.3.2.11). Genes: FD754_000974 (A0A5N3W770)
  cholesterol + NADP(+) = 7-dehydrocholesterol + NADPH + H(+) [RHEA:23984]
  7-dehydrodesmosterol + NADPH + H(+) = desmosterol + NADP(+) [RHEA:46740]
  5,6beta-epoxy-5beta-cholestan-3beta-ol + H2O = 5alpha-cholestane-3beta,5,6beta-triol [RHEA:15113]
  5,6alpha-epoxy-5alpha-cholestan-3beta-ol + H2O = 5alpha-cholestane-3beta,5,6beta-triol [RHEA:11964]
Member: Delta(14)-sterol reductase (EC 1.3.1.70). Genes: FD754_018353 (A0A5N3UX85)
  5alpha-cholest-8,14-dien-3beta-ol + NADPH + H(+) = 5alpha-cholest-8-en-3beta-ol + NADP(+) [RHEA:46456]
  4,4-dimethyl-8,14-cholestadien-3beta-ol + NADPH + H(+) = 4,4-dimethyl-5alpha-cholest-8-en-3beta-ol + NADP(+) [RHEA:46812]
  4,4-dimethyl-5alpha-cholesta-8,24-dien-3beta-ol + NADP(+) = 4,4-dimethyl-5alpha-cholesta-8,14,24-trien-3beta-ol + NADPH + H(+) [RHEA:18561]
